A KEGG organism pathway
Organism: Qipengyuania soli (Prokaryotes > Bacteria > Alphaproteobacteria > Qipengyuania)
Projected from a reference pathway through KEGG orthologs, so not all of it need apply to this organism.

Reaction sequence 1 (genes listed for only part of it)
(1) Tetrahydrofolate <=> 5,10-Methylenetetrahydrofolate. 5,10-Methylenetetrahydrofolate + Glycine + H2O <=> Tetrahydrofolate + L-Serine (R00945, EC 2.1.2.1). Catalysed by glycine hydroxymethyltransferase: IRL76_05090.
(2) 5,10-Methylenetetrahydrofolate <=> 5,10-Methenyltetrahydrofolate. 5,10-Methylenetetrahydrofolate + NADP+ <=> 5,10-Methenyltetrahydrofolate + NADPH (R01220, EC 1.5.1.5). Catalysed by methylenetetrahydrofolate dehydrogenase (NADP+) / methenyltetrahydrofolate cyclohydrolase: folD (IRL76_14015).
(3) 5,10-Methenyltetrahydrofolate <=> 10-Formyltetrahydrofolate. 5,10-Methenyltetrahydrofolate + H2O <=> 10-Formyltetrahydrofolate + H+ (R01655, EC 3.5.4.9). Catalysed by methylenetetrahydrofolate dehydrogenase (NADP+) / methenyltetrahydrofolate cyclohydrolase: folD.
(4) 10-Formyltetrahydrofolate <=> Tetrahydrofolate. Reaction R00943. No gene is listed for this step.

Reaction sequence 2 (genes listed for only part of it)
(1) L-Methionine => S-Adenosyl-L-methionine. Orthophosphate + Diphosphate + S-Adenosyl-L-methionine <=> ATP + L-Methionine + H2O (R00177, EC 2.5.1.6). Catalysed by S-adenosylmethionine synthetase: IRL76_11715.
(2) S-Adenosyl-L-methionine => S-Adenosyl-L-homocysteine. S-Adenosyl-L-methionine + DNA cytosine <=> S-Adenosyl-L-homocysteine + 5-Methylcytosine in DNA (R04858, EC 2.1.1.37). Catalysed by DNA (cytosine-5)-methyltransferase 1: IRL76_04035.
(3) S-Adenosyl-L-homocysteine => L-Homocysteine. S-Adenosyl-L-homocysteine + H2O <=> Adenosine + L-Homocysteine (R00192, EC 3.13.2.1). Catalysed by adenosylhomocysteinase: IRL76_04405.
(4) L-Serine + L-Homocysteine => L-Cystathionine. Reaction R01290. No gene is listed for this step.

Further reactions
  5-Methyltetrahydrofolate <=> Tetrahydrofolate. 5-Methyltetrahydrofolate + L-Homocysteine <=> Tetrahydrofolate + L-Methionine (R00946, EC 2.1.1.13). Catalysed by 5-methyltetrahydrofolate--homocysteine methyltransferase: metH (IRL76_00870).
  Tetrahydrofolate <=> 5,10-Methylenetetrahydrofolate. [Protein]-S8-aminomethyldihydrolipoyllysine + Tetrahydrofolate <=> Dihydrolipoylprotein + 5,10-Methylenetetrahydrofolate + Ammonia (R04125, EC 2.1.2.10). Catalysed by glycine cleavage system T protein (aminomethyltransferase): gcvT (IRL76_00885).
  5,10-Methylenetetrahydrofolate <=> Dihydrofolate. dUMP + 5,10-Methylenetetrahydrofolate <=> Dihydrofolate + dTMP (R02101, EC 2.1.1.45). Catalysed by thymidylate synthase: IRL76_04535.
  Dihydrofolate <=> Tetrahydrofolate. Tetrahydrofolate + NAD+ <=> Dihydrofolate + NADH + H+ (R00936, EC 1.5.1.3). Catalysed by dihydrofolate reductase: IRL76_12385.
  Dihydrofolate <=> Tetrahydrofolate. Tetrahydrofolate + NADP+ <=> Dihydrofolate + NADPH + H+ (R00939, EC 1.5.1.3). Catalysed by dihydrofolate reductase: IRL76_12385.
  5,10-Methylenetetrahydrofolate => 5-Methyltetrahydrofolate. 5-Methyltetrahydrofolate + NAD+ <=> 5,10-Methylenetetrahydrofolate + NADH + H+ (R07168, EC 1.5.1.54). Catalysed by methylenetetrahydrofolate reductase (NADH): metF (IRL76_00860).
  5,10-Methenyltetrahydrofolate => Folinic acid. Folinic acid <=> 5,10-Methenyltetrahydrofolate + H2O (R02300, EC 2.1.2.10). Catalysed by glycine cleavage system T protein (aminomethyltransferase): gcvT.
  Folinic acid => 5,10-Methenyltetrahydrofolate. ATP + Folinic acid + H+ <=> ADP + Orthophosphate + 5,10-Methenyltetrahydrofolate (R02301, EC 6.3.3.2). Catalysed by 5-formyltetrahydrofolate cyclo-ligase: IRL76_04580.
  5,10-Methenyltetrahydrofolate => Tetrahydrofolate. 5'-Phosphoribosylglycinamide + 5,10-Methenyltetrahydrofolate + H2O <=> 5'-Phosphoribosyl-N-formylglycinamide + Tetrahydrofolate (R04326, EC 2.1.2.2). Catalysed by phosphoribosylglycinamide formyltransferase 1: purN (IRL76_08660).
  10-Formyltetrahydrofolate => Tetrahydrofolate. 10-Formyltetrahydrofolate + H2O <=> Formate + Tetrahydrofolate (R00944, EC 3.5.1.10). Catalysed by formyltetrahydrofolate deformylase: purU (IRL76_11290).
  10-Formyltetrahydrofolate <=> Tetrahydrofolate. 10-Formyltetrahydrofolate + 5'-Phosphoribosylglycinamide <=> Tetrahydrofolate + 5'-Phosphoribosyl-N-formylglycinamide (R04325, EC 2.1.2.2). Catalysed by phosphoribosylglycinamide formyltransferase 1: purN.
  10-Formyltetrahydrofolate <=> Tetrahydrofolate. 10-Formyltetrahydrofolate + 1-(5'-Phosphoribosyl)-5-amino-4-imidazolecarboxamide <=> Tetrahydrofolate + 1-(5'-Phosphoribosyl)-5-formamido-4-imidazolecarboxamide (R04560, EC 2.1.2.3). Catalysed by phosphoribosylaminoimidazolecarboxamide formyltransferase / IMP cyclohydrolase: purH (IRL76_13245).
  Folate => Tetrahydrofolate. Tetrahydrofolate + 2 NAD+ <=> Folate + 2 NADH + 2 H+ (R00937, EC 1.5.1.3). Catalysed by dihydrofolate reductase: IRL76_12385.
  Folate => Tetrahydrofolate. Tetrahydrofolate + 2 NADP+ <=> Folate + 2 NADPH + 2 H+ (R00940, EC 1.5.1.3). Catalysed by dihydrofolate reductase: IRL76_12385.
  Folate <=> Dihydrofolate. Dihydrofolate + NAD+ <=> Folate + NADH + H+ (R02235, EC 1.5.1.3). Catalysed by dihydrofolate reductase: IRL76_12385.
  Folate <=> Dihydrofolate. Dihydrofolate + NADP+ <=> Folate + NADPH + H+ (R02236, EC 1.5.1.3). Catalysed by dihydrofolate reductase: IRL76_12385.

Other genes on the map
  gcvPA (IRL76_00895): aminomethyl-transferring glycine dehydrogenase subunit GcvPA [K00282; EC 1.4.4.2]
  gcvPB (IRL76_00900): aminomethyl-transferring glycine dehydrogenase subunit GcvPB [K00283; EC 1.4.4.2]
  lpdA (IRL76_05660): dihydrolipoyl dehydrogenase [K00382; EC 1.8.1.4]
  lpdA (IRL76_07650): dihydrolipoyl dehydrogenase [K00382; EC 1.8.1.4]
  gcvH (IRL76_00890): glycine cleavage system protein GcvH [K02437]
  IRL76_11110: glycine cleavage system protein H [K02437]

This pathway is One carbon pool by folate - Qipengyuania soli.
KEGG pathway qso00670
Class: Metabolism > Metabolism of cofactors and vitamins

Modules complete in this genome
  Tetrahydrofolate biosynthesis, GTP => THF (M00126)
  Glycine cleavage system (M00621)
